Cell cycle organisation > DNA replication > initiation > GINS DNA replication fork maintenance complex
Cucumis sativus L., MapMan bin assignment (PLAZA 5.0)

Identifier: 13.2.2.5
Parent bin: Cell cycle organisation > DNA replication > initiation
Child terms with annotated genes: Cell cycle organisation > DNA replication > initiation > GINS DNA replication fork maintenance complex > component PSF1 (1); Cell cycle organisation > DNA replication > initiation > GINS DNA replication fork maintenance complex > component PSF2 (1); Cell cycle organisation > DNA replication > initiation > GINS DNA replication fork maintenance complex > component PSF3 (1); Cell cycle organisation > DNA replication > initiation > GINS DNA replication fork maintenance complex > component SLD5 (1)

Cell cycle organisation > DNA replication > initiation > GINS DNA replication fork maintenance complex > component PSF1 (1):
- CsaV3_7G032580

Cell cycle organisation > DNA replication > initiation > GINS DNA replication fork maintenance complex > component PSF2 (1):
CsaV3_4G009680

Cell cycle organisation > DNA replication > initiation > GINS DNA replication fork maintenance complex > component PSF3 (1):
CsaV3_6G001830

Cell cycle organisation > DNA replication > initiation > GINS DNA replication fork maintenance complex > component SLD5 (1):
CsaV3_3G008790
